Starch and sucrose metabolism in Pantoea sp YR343
Subsystem of AGORA2 Pantoea sp YR343, a genome-scale metabolic model of Pantoea sp YR343, version 2.01. It holds 17 reactions and 14 genes.
Reactions are grouped by the subsystem they have in other AGORA2 strains.

1. Amylomaltase (maltotriose), EC 2.4.1.25
   Maltose + maltotriose -> D-glucose + Maltotetraose  (cytoplasm)
   Genes: PMI39_RS23885 or PMI39_RS16170

2. beta-glucosidase (methyl-alpha-D-glucoside), EC 3.2.1.21
   Water + alpha-Methyl-D-glucoside <-> D-glucose + methanol  (cytoplasm)
   Genes: PMI39_RS22485

3. beta-glucosidase, EC 3.2.1.21
   Water + beta-Methylglucoside <-> D-glucose + methanol  (cytoplasm)
   Genes: PMI39_RS22485

4. Amylomaltase (maltotetraose), EC 2.4.1.25
   Maltose + Maltotetraose -> D-glucose + maltopentaose  (cytoplasm)
   Genes: PMI39_RS16170 or PMI39_RS23885

5. Amylomaltase (maltopentaose), EC 2.4.1.25
   Maltose + maltopentaose -> D-glucose + Maltohexaose  (cytoplasm)
   Genes: PMI39_RS16170 or PMI39_RS23885

6. Amylomaltase (maltohexaose), EC 2.4.1.25
   Maltose + Maltohexaose -> D-glucose + maltoheptaose  (cytoplasm)
   Genes: PMI39_RS16170 or PMI39_RS23885

7. Maltodextrin phosphorylase (maltoheptaose), EC 2.4.1.1
   maltoheptaose + hydrogenphosphate <-> D-Glucose 1-phosphate + Maltohexaose  (cytoplasm)
   Genes: PMI39_RS16175 or PMI39_RS23890

8. Maltodextrin phosphorylase (maltopentaose), EC 2.4.1.1
   maltopentaose + hydrogenphosphate <-> D-Glucose 1-phosphate + Maltotetraose  (cytoplasm)
   Genes: PMI39_RS23890 or PMI39_RS16175

9. Maltodextrin phosphorylase (maltohexaose), EC 2.4.1.1
   Maltohexaose + hydrogenphosphate <-> D-Glucose 1-phosphate + maltopentaose  (cytoplasm)
   Genes: PMI39_RS23890 or PMI39_RS16175

10. 1,4-beta-D-Glucan glucohydrolase, EC 3.2.1.21
   cellobiose + Water -> 2 D-glucose  (cytoplasm)
   Genes: PMI39_RS22485

11. glycogen synthase (ADPGlc), EC 2.4.1.21
   ADP alpha-D-glucoside(2-) -> ADP + Glycogen + proton  (cytoplasm)
   Genes: PMI39_RS21710

12. glycogen phosphorylase
   Glycogen + hydrogenphosphate -> D-Glucose 1-phosphate  (cytoplasm)
   Genes: PMI39_RS23890 or PMI39_RS16175 or PMI39_RS21715

13. Alpha-Glucosidase, EC 3.2.1.20
   Water + Maltose -> 2 D-glucose  (cytoplasm)
   Genes: PMI39_RS22170

14. alpha,alpha-trehalose-phosphate synthase (UDP-forming), EC 2.4.1.15
   D-Glucose 6-phosphate + UDPglucose -> proton + alpha,alpha-Trehalose 6-phosphate + UDP  (cytoplasm)
   Genes: PMI39_RS16480 or PMI39_RS03620

15. trehalose-phosphatase, EC 3.1.3.12
   Water + alpha,alpha-Trehalose 6-phosphate -> hydrogenphosphate + Trehalose  (cytoplasm)
   Genes: PMI39_RS03615

16. Alpha, Alpha-Trehalase, EC 3.2.1.28
   Water + Trehalose -> 2 D-glucose  (cytoplasm)
   Genes: PMI39_RS03360 or PMI39_RS14530

17. UDPglucose Pyrophosphohydrolase, EC 3.6.1.45, 3.6.1.8, 3.6.1.9
   Water + UDPglucose -> D-Glucose 1-phosphate + 2 proton + UMP  (cytoplasm)
   Genes: PMI39_RS06185

Genes: PMI39_RS23885, PMI39_RS16170, PMI39_RS22485, PMI39_RS23890, PMI39_RS16175, PMI39_RS21715, PMI39_RS21710, PMI39_RS22170, PMI39_RS03615, PMI39_RS16480, PMI39_RS03620, PMI39_RS03360, PMI39_RS14530, PMI39_RS06185